Pyruvate metabolism - Geodermatophilus obscurus
KEGG pathway gob00620
Organism: Geodermatophilus obscurus (Prokaryotes > Bacteria > Actinomycetota > Geodermatophilus)
Genes are placed on KEGG's reference pathway by orthology. The organism may not use every step.
Class: Metabolism > Carbohydrate metabolism

## Pyruvate oxidation, pyruvate => acetyl-CoA (module M00307, complete in this genome)
Step 1: Pyruvate + Thiamin diphosphate => 2-(alpha-Hydroxyethyl)thiamine diphosphate. Pyruvate + Thiamin diphosphate <=> 2-(alpha-Hydroxyethyl)thiamine diphosphate + CO2 (R00014, EC 1.2.4.1). Catalysed by pyruvate dehydrogenase E1 component: Gobs_2967, Gobs_3504.
Step 2: 2-(alpha-Hydroxyethyl)thiamine diphosphate + Enzyme N6-(lipoyl)lysine <=> [Dihydrolipoyllysine-residue acetyltransferase] S-acetyldihydrolipoyllysine + Thiamin diphosphate (R03270, EC 1.2.4.1). Catalysed by pyruvate dehydrogenase E1 component: Gobs_2967, Gobs_3504.
Step 3: [Dihydrolipoyllysine-residue acetyltransferase] S-acetyldihydrolipoyllysine <=> Acetyl-CoA + Enzyme N6-(dihydrolipoyl)lysine. Acetyl-CoA + Enzyme N6-(dihydrolipoyl)lysine <=> CoA + [Dihydrolipoyllysine-residue acetyltransferase] S-acetyldihydrolipoyllysine (R02569, EC 2.3.1.12). Catalysed by pyruvate dehydrogenase E2 component (dihydrolipoyllysine-residue acetyltransferase): Gobs_2966, Gobs_3361.
- Alternative to steps 1-3: Pyruvate => Acetyl-CoA. Pyruvate + CoA + NAD+ <=> Acetyl-CoA + CO2 + NADH + H+ (R00209, EC 1.2.1.104). Catalysed by pyruvate dehydrogenase E1 component: Gobs_2967, Gobs_3504; dihydrolipoyl dehydrogenase: Gobs_2965, Gobs_3360; pyruvate dehydrogenase E2 component (dihydrolipoyllysine-residue acetyltransferase): Gobs_2966, Gobs_3361. Alternatively: 2 Reduced ferredoxin + Acetyl-CoA + CO2 + 2 H+ <=> 2 Oxidized ferredoxin + Pyruvate + CoA (R01196, EC 1.2.7.11). Catalysed by 2-oxoglutarate/2-oxoacid ferredoxin oxidoreductase subunit alpha: Gobs_4538; 2-oxoglutarate/2-oxoacid ferredoxin oxidoreductase subunit beta: Gobs_4539.
Step 4: Enzyme N6-(dihydrolipoyl)lysine <=> Enzyme N6-(lipoyl)lysine. Enzyme N6-(dihydrolipoyl)lysine + NAD+ <=> Enzyme N6-(lipoyl)lysine + NADH + H+ (R07618, EC 1.8.1.4). Catalysed by dihydrolipoyl dehydrogenase: Gobs_2965, Gobs_3360.

## CAM (Crassulacean acid metabolism), dark (module M00168, complete in this genome)
Step 1: Phosphoenolpyruvate + CO2 => Oxaloacetate. Orthophosphate + Oxaloacetate <=> H2O + Phosphoenolpyruvate + CO2 (R00345, EC 4.1.1.31). Catalysed by phosphoenolpyruvate carboxylase: Gobs_0841.
Step 2: Oxaloacetate <=> (S)-Malate. (S)-Malate + NAD+ <=> Oxaloacetate + NADH + H+ (R00342, EC 1.1.1.37). Catalysed by malate dehydrogenase: Gobs_4414.

## Further reactions
- Pyruvate <=> Phosphoenolpyruvate. ATP + Pyruvate + Orthophosphate <=> AMP + Phosphoenolpyruvate + Diphosphate (R00206, EC 2.7.9.1). Catalysed by pyruvate, orthophosphate dikinase: Gobs_1672.
- Pyruvate <=> Phosphoenolpyruvate. ATP + Pyruvate + H2O <=> AMP + Phosphoenolpyruvate + Orthophosphate (R00199, EC 2.7.9.2). Catalysed by pyruvate, water dikinase: Gobs_2869.
- Phosphoenolpyruvate => Pyruvate. ATP + Pyruvate <=> ADP + Phosphoenolpyruvate (R00200, EC 2.7.1.40). Catalysed by pyruvate kinase: Gobs_3211.
- Acetyl phosphate => Acetate. Acetyl phosphate + H2O <=> Acetate + Orthophosphate (R00317, EC 3.6.1.7). Catalysed by acylphosphatase: Gobs_4027.
- Acetate <=> Acetyl-CoA. ATP + Acetate + CoA <=> ADP + Acetyl-CoA + Orthophosphate (R00229, EC 6.2.1.13). Catalysed by acetate---CoA ligase (ADP-forming): Gobs_3774.
- Acetate <=> Acetyl adenylate. ATP + Acetate <=> Diphosphate + Acetyl adenylate (R00316, EC 6.2.1.1). Catalysed by acetyl-CoA synthetase: Gobs_0526, Gobs_2378.
- Acetyl adenylate <=> Acetyl-CoA. Acetyl adenylate + CoA <=> AMP + Acetyl-CoA (R00236, EC 6.2.1.1). Catalysed by acetyl-CoA synthetase: Gobs_0526, Gobs_2378.
- Acetyl-CoA => Acetoacetyl-CoA. 2 Acetyl-CoA <=> CoA + Acetoacetyl-CoA (R00238, EC 2.3.1.9). Catalysed by acetyl-CoA C-acetyltransferase: Gobs_0306, Gobs_0929, Gobs_3827, Gobs_4111.
- Acetyl-CoA => (S)-Malate. (S)-Malate + CoA <=> Acetyl-CoA + H2O + Glyoxylate (R00472, EC 2.3.3.9). Catalysed by malate synthase: Gobs_4798.
- (S)-Malate <=> Pyruvate. (S)-Malate + NAD+ <=> Pyruvate + CO2 + NADH + H+ (R00214, EC 1.1.1.38). Catalysed by malate dehydrogenase (oxaloacetate-decarboxylating): Gobs_0212, Gobs_2964, Gobs_4173.
- Pyruvate => Oxaloacetate. ATP + Pyruvate + HCO3- <=> ADP + Orthophosphate + Oxaloacetate (R00344, EC 6.4.1.1). Catalysed by pyruvate carboxylase: Gobs_1751.
- Acetyl-CoA => Malonyl-CoA. ATP + Acetyl-CoA + HCO3- <=> ADP + Orthophosphate + Malonyl-CoA (R00742, EC 6.4.1.2). Catalysed by acetyl-CoA carboxylase, biotin carboxylase subunit: Gobs_0151; acetyl-CoA carboxylase biotin carboxyl carrier protein: Gobs_0152, Gobs_4187; acetyl-CoA/propionyl-CoA/long-chain acyl-CoA carboxylase, biotin carboxylase, biotin carboxyl carrier protein: Gobs_4188, Gobs_4367; acetyl-CoA/propionyl-CoA carboxylase carboxyl transferase subunit: Gobs_3514.
- Acetyl-CoA <=> Acetate. Acetyl-CoA + Propanoate <=> Acetate + Propanoyl-CoA (R00928, EC 2.8.3.1). Catalysed by propionate CoA-transferase: Gobs_3438.
- Acetyl-CoA => alpha-Isopropylmalate. alpha-Isopropylmalate + CoA <=> Acetyl-CoA + 3-Methyl-2-oxobutanoic acid + H2O (R01213, EC 2.3.3.13). Catalysed by 2-isopropylmalate synthase: Gobs_0501, Gobs_4066.
- Phosphoenolpyruvate => Pyruvate. Nucleoside triphosphate + Pyruvate <=> NDP + Phosphoenolpyruvate (R02320, EC 2.7.1.40). Catalysed by pyruvate kinase: Gobs_3211.
- Oxaloacetate <=> Phosphoenolpyruvate. GTP + Oxaloacetate <=> GDP + Phosphoenolpyruvate + CO2 (R00431, EC 4.1.1.32). Catalysed by phosphoenolpyruvate carboxykinase (GTP): Gobs_4876.
- Oxaloacetate <=> Phosphoenolpyruvate. ITP + Oxaloacetate <=> IDP + Phosphoenolpyruvate + CO2 (R00726, EC 4.1.1.32). Catalysed by phosphoenolpyruvate carboxykinase (GTP): Gobs_4876.
- (S)-Malate <=> Fumarate. (S)-Malate <=> Fumarate + H2O (R01082, EC 4.2.1.2). Catalysed by fumarate hydratase, class II: Gobs_1000.
- (S)-Malate <=> Oxaloacetate. (S)-Malate + FAD <=> Oxaloacetate + FADH2 (R01257, EC 1.1.5.4). Catalysed by malate dehydrogenase (quinone): Gobs_2400, Gobs_3250.
- (S)-Lactate => Pyruvate. (S)-Lactate + 2 Ferricytochrome c <=> Pyruvate + 2 Ferrocytochrome c + 2 H+ (R00196, EC 1.1.2.3). Catalysed by L-lactate dehydrogenase (cytochrome): Gobs_2436.
- (S)-Lactate => Acetate. (S)-Lactate + Oxygen <=> Acetate + CO2 + H2O (R00319, EC 1.13.12.4). Catalysed by lactate 2-monooxygenase: Gobs_0453.
- (S)-Lactate <=> (R)-Lactate (R01450, EC 5.1.2.1). Catalysed by lactate racemase: Gobs_1559.
- Acetaldehyde <=> Acetate. Acetaldehyde + NAD+ + H2O <=> Acetate + NADH + H+ (R00710, EC 1.2.1.3). Catalysed by aldehyde dehydrogenase (NAD+): Gobs_4391.
- Ethanol <=> Acetaldehyde. Ethanol + NAD+ <=> Acetaldehyde + NADH + H+ (R00754, EC 1.1.1.1). Catalysed by alcohol dehydrogenase, propanol-preferring: Gobs_3710, Gobs_4903.
- (R)-S-Lactoylglutathione => (R)-Lactate. (R)-S-Lactoylglutathione + H2O <=> Glutathione + (R)-Lactate (R01736, EC 3.1.2.6). Catalysed by hydroxyacylglutathione hydrolase: Gobs_3167.
- (R)-S-Lactoylglutathione <=> Methylglyoxal. (R)-S-Lactoylglutathione <=> Glutathione + Methylglyoxal (R02530, EC 4.4.1.5). Catalysed by lactoylglutathione lyase: Gobs_2033.
- Ethanol <=> Acetaldehyde. Ethanol + 2 Ferricytochrome c <=> 2 Ferrocytochrome c + Acetaldehyde + 2 H+ (R05198, EC 1.1.2.8). Catalysed by alcohol dehydrogenase (cytochrome c): Gobs_2451.

## Modules complete in this genome
- CAM (Crassulacean acid metabolism), dark (M00168)
- Pyruvate oxidation, pyruvate => acetyl-CoA (M00307)
